# D-Amino acid metabolism - Oceanotoga sp. DSM 15011
KEGG pathway ocs00470
Organism: Oceanotoga sp. DSM 15011 (Prokaryotes > Bacteria > Thermotogota > Oceanotoga)
Genes are placed on KEGG's reference pathway by orthology. The organism may not use every step.
Only part of this genome's gene assignments is listed here.
Class: Metabolism > Metabolism of other amino acids

[Reactions]
- D-Ornithine <=> (2R,4S)-2,4-Diaminopentanoate (R02461, EC 5.4.3.5). Catalysed by D-ornithine 4,5-aminomutase subunit beta: oraE (OF820_07995); D-ornithine 4,5-aminomutase subunit alpha: OF820_08000.
- (2R,4S)-2,4-Diaminopentanoate <=> 2-Amino-4-oxopentanoic acid. (2R,4S)-2,4-Diaminopentanoate + H2O + NAD+ <=> 2-Amino-4-oxopentanoic acid + Ammonia + NADH + H+ (R04200, EC 1.4.1.12, 1.4.1.26). Catalysed by 2,4-diaminopentanoate dehydrogenase: ord (OF820_08020).
- (2R,4S)-2,4-Diaminopentanoate <=> 2-Amino-4-oxopentanoic acid. (2R,4S)-2,4-Diaminopentanoate + NADP+ + H2O <=> 2-Amino-4-oxopentanoic acid + NADPH + Ammonia + H+ (R04201, EC 1.4.1.12). Catalysed by 2,4-diaminopentanoate dehydrogenase: ord.
- D-Alanine => D-Alanyl-D-alanine. ATP + 2 D-Alanine <=> ADP + Orthophosphate + D-Alanyl-D-alanine (R01150, EC 6.3.2.4). Catalysed by D-alanine-D-alanine ligase: OF820_01670.
- D-Glutamine => D-Glutamate. D-Glutamine + H2O <=> D-Glutamate + Ammonia (R01579, EC 3.5.1.2). Catalysed by phosphoribosylformylglycinamidine synthase subunit PurQ / glutaminase: purQ (OF820_13510).
- N-Acetyl-D-glutamate <=> N-Acetyl-L-glutamate (R13097, EC 5.1.1.25). Catalysed by L-Ala-D/L-Glu epimerase / N-acetyl-D-glutamate racemase: OF820_07910.
- L-Ornithine <=> D-Ornithine (R00672, EC 5.1.1.12). Catalysed by ornithine racemase: OF820_00060.
- D-Cysteine => Pyruvate. D-Cysteine + H2O <=> Hydrogen sulfide + Ammonia + Pyruvate (R01874, EC 4.4.1.15). Catalysed by D-cysteine desulfhydrase: OF820_12975.
- D-Proline => 5-Aminopentanoate. 5-Aminopentanoate <=> D-Proline (R02825, EC 1.4.1.12). Catalysed by 2,4-diaminopentanoate dehydrogenase: ord.
- meso-2,6-Diaminoheptanedioate => L-Lysine. meso-2,6-Diaminoheptanedioate <=> L-Lysine + CO2 (R00451, EC 4.1.1.20). Catalysed by diaminopimelate decarboxylase: lysA (OF820_02755), lysA (OF820_07920).
- D-Lysine <=> (2R,5S)-2,5-Diaminohexanoate (R02852, EC 5.4.3.3). Catalysed by beta-lysine 5,6-aminomutase alpha subunit: OF820_10920; beta-lysine 5,6-aminomutase beta subunit: OF820_10925.
- (2R,5S)-2,5-Diaminohexanoate => 2-Amino-5-oxohexanoate. (2R,5S)-2,5-Diaminohexanoate + H2O + NAD+ <=> 2-Amino-5-oxohexanoate + Ammonia + NADH + H+ (R04687, EC 1.4.1.12). Catalysed by 2,4-diaminopentanoate dehydrogenase: ord.
- (2R,5S)-2,5-Diaminohexanoate => 2-Amino-5-oxohexanoate. (2R,5S)-2,5-Diaminohexanoate + H2O + NADP+ <=> 2-Amino-5-oxohexanoate + Ammonia + NADPH + H+ (R04688, EC 1.4.1.12). Catalysed by 2,4-diaminopentanoate dehydrogenase: ord.
